Malonyl-CoA biosynthesis in Pedobacter endophyticus

Class: Lipid metabolism. Proteins placed by automatic annotation (unreviewed entries).

Sub-pathway: malonyl-CoA from acetyl-CoA
Step 1 of 1: biotin carboxylase (EC 6.3.4.14). Genes: accC (IZT61_11210, A0A7U3Q4U2)
  N(6)-biotinyl-L-lysyl-[protein] + hydrogencarbonate + ATP = N(6)-carboxybiotinyl-L-lysyl-[protein] + ADP + phosphate + H(+) [RHEA:13501]
Step 1 of 1: acetyl-CoA carboxytransferase (EC 2.1.3.15). Genes: accD (IZT61_20420, A0A7S9KYW5), accA (IZT61_09845, A0A7S9L2Y6)
  N(6)-carboxybiotinyl-L-lysyl-[protein] + acetyl-CoA = N(6)-biotinyl-L-lysyl-[protein] + malonyl-CoA [RHEA:54728]

Not placed at a step:
Other members. Genes: accC (IZT61_07445, A0A7S9L236)
